Pathway: Base excision repair - Methylobacterium radiotolerans
KEGG pathway mrd03410
Organism: Methylobacterium radiotolerans (Prokaryotes > Bacteria > Alphaproteobacteria > Methylobacterium)
Genes are placed on KEGG's reference pathway by orthology. The organism may not use every step.
Class: Genetic Information Processing > Replication and repair

[Genes]
Mrad2831_2386: DNA-(apurinic or apyrimidinic site) lyase [K10773; EC 3.2.2.-, 4.2.99.18]
Mrad2831_3486: endonuclease III [K10773; EC 3.2.2.-, 4.2.99.18]
Mrad2831_5333: helix-hairpin-helix motif protein [K10773; EC 3.2.2.-, 4.2.99.18]
Mrad2831_0733: Uracil-DNA glycosylase superfamily [K03648; EC 3.2.2.27]
Mrad2831_0718: A/G-specific adenine glycosylase [K03575; EC 3.2.2.31]
Mrad2831_4418: DNA-3-methyladenine glycosylase [K03652; EC 3.2.2.21]
Mrad2831_3716: formamidopyrimidine-DNA glycosylase [K10563; EC 3.2.2.23, 4.2.99.18]
Mrad2831_1366: HhH-GPD family protein [K01247; EC 3.2.2.21]
Mrad2831_2024: AlkA domain protein [K01247; EC 3.2.2.21]
Mrad2831_3988: DNA-3-methyladenine glycosylase I [K01246; EC 3.2.2.20]
Mrad2831_3539: Uracil-DNA glycosylase superfamily [K21929; EC 3.2.2.27]
Mrad2831_3590: Uracil-DNA glycosylase superfamily [K21929; EC 3.2.2.27]
Mrad2831_4076: phage SPO1 DNA polymerase-related protein [K21929; EC 3.2.2.27]
Mrad2831_2921: exodeoxyribonuclease III Xth [K01142; EC 3.1.11.2]
Mrad2831_3746: exodeoxyribonuclease III Xth [K01142; EC 3.1.11.2]
Mrad2831_3536: DNA polymerase I [K02335; EC 2.7.7.7]
Mrad2831_2797: single-stranded-DNA-specific exonuclease RecJ [K07462; EC 3.1.-.-]
Mrad2831_0011: DNA ligase, NAD-dependent [K01972; EC 6.5.1.2]
